MapMan bin: Protein biosynthesis > translation initiation > Pre-Initiation Complex (PIC) module > eIF2 Met-tRNA binding factor activity
Species: Saccharum spontaneum
Database: MapMan bin assignment (PLAZA 5.0)
Identifier: 17.4.1.2
Parent bin: Protein biosynthesis > translation initiation > Pre-Initiation Complex (PIC) module
Child terms with annotated genes: Protein biosynthesis > translation initiation > Pre-Initiation Complex (PIC) module > eIF2 Met-tRNA binding factor activity > eIF2 Met-tRNA binding factor complex (18); Protein biosynthesis > translation initiation > Pre-Initiation Complex (PIC) module > eIF2 Met-tRNA binding factor activity > eIF2-GTP hydrolysis activating factor (eIF5) (2); Protein biosynthesis > translation initiation > Pre-Initiation Complex (PIC) module > eIF2 Met-tRNA binding factor activity > eIF2-GDP recycling complex (eIF2B) (24); Protein biosynthesis > translation initiation > Pre-Initiation Complex (PIC) module > eIF2 Met-tRNA binding factor activity > eIF2-alpha kinase (GCN2) (8); Protein biosynthesis > translation initiation > Pre-Initiation Complex (PIC) module > eIF2 Met-tRNA binding factor activity > eIF2-alpha kinase co-activator (ILITHYIA/GCN1) (2); Protein biosynthesis > translation initiation > Pre-Initiation Complex (PIC) module > eIF2 Met-tRNA binding factor activity > eIF2-alpha kinase regulator (GCN20) (2)

Protein biosynthesis > translation initiation > Pre-Initiation Complex (PIC) module > eIF2 Met-tRNA binding factor activity > eIF2 Met-tRNA binding factor complex (18):
Sspon.01G0020440-1A, Sspon.01G0020440-2B, Sspon.01G0020440-3C, Sspon.01G0020440-4D, Sspon.01G0038130-1B, Sspon.01G0038130-1P, Sspon.01G0038130-2D, Sspon.02G0005080-1A, Sspon.02G0005080-1P, Sspon.02G0005080-2B, Sspon.02G0005080-2P, Sspon.02G0005080-3P, Sspon.02G0033080-1B, Sspon.02G0033080-1P, Sspon.02G0033080-2D, Sspon.05G0017930-1A, Sspon.05G0017930-1P, Sspon.05G0017930-2D

Protein biosynthesis > translation initiation > Pre-Initiation Complex (PIC) module > eIF2 Met-tRNA binding factor activity > eIF2-GTP hydrolysis activating factor (eIF5) (2):
- Sspon.04G0018430-2B
- Sspon.04G0018430-3C

Protein biosynthesis > translation initiation > Pre-Initiation Complex (PIC) module > eIF2 Met-tRNA binding factor activity > eIF2-GDP recycling complex (eIF2B) (24):
Sspon.01G0023300-1A, Sspon.01G0024260-1A, Sspon.01G0045280-1T, Sspon.02G0031590-1A, Sspon.01G0017320-3D, Sspon.04G0030930-1C, Sspon.02G0032740-1A, Sspon.04G0000940-2C, Sspon.01G0023300-3C, Sspon.01G0017320-2C, Sspon.02G0027340-2B, Sspon.04G0000940-1P, Sspon.01G0023300-2B, Sspon.04G0000940-1A, Sspon.02G0031590-1P, Sspon.02G0027340-3C, Sspon.02G0027340-4D, Sspon.01G0042820-1B, Sspon.01G0024260-2D, Sspon.04G0000940-3D, Sspon.02G0027340-1A, Sspon.02G0031590-3D, Sspon.02G0031590-2B, Sspon.01G0017320-1A

Protein biosynthesis > translation initiation > Pre-Initiation Complex (PIC) module > eIF2 Met-tRNA binding factor activity > eIF2-alpha kinase (GCN2) (8):
- Sspon.05G0024850-1P
- Sspon.05G0024850-2D
- Sspon.05G0007680-1A
- Sspon.05G0024850-1B
- Sspon.05G0024860-2D
- Sspon.05G0024860-1B
- Sspon.04G0035170-1D
- Sspon.05G0007680-2C

Protein biosynthesis > translation initiation > Pre-Initiation Complex (PIC) module > eIF2 Met-tRNA binding factor activity > eIF2-alpha kinase co-activator (ILITHYIA/GCN1) (2):
- Sspon.01G0027420-1A
- Sspon.01G0027420-2B

Protein biosynthesis > translation initiation > Pre-Initiation Complex (PIC) module > eIF2 Met-tRNA binding factor activity > eIF2-alpha kinase regulator (GCN20) (2):
- Sspon.04G0000200-1A
- Sspon.04G0000200-1P
